# Acylcarnitine 9-(3-methyl-5-propylfuran-2-yl)nonanoylcarnitine (SMP0123490, PW124946)

Organism: Homo sapiens
Category: Metabolic

## Reactions among these elements
1. Malonyl-CoA => Acetyl-CoA + Carbon dioxide; catalyst: Malonyl-CoA decarboxylase, mitochondrial (MLYCD)
2. Acetyl-CoA + L-Carnitine <=> L-Acetylcarnitine + Coenzyme A; catalyst: Carnitine O-acetyltransferase (CRAT)
3. L-Acetylcarnitine + L-Carnitine => Acetyl-CoA + Coenzyme A; catalyst: Carnitine O-acetyltransferase (CRAT)
4. Acetyl-CoA => Malonyl-CoA; catalyst: Acetyl-CoA carboxylase 1 (ACACA)

## Proteins
Carnitine O-palmitoyltransferase 1, liver isoform (CPT1A, P50416); Long-chain fatty acid transport protein 1 (SLC27A1, Q6PCB7); Mitochondrial carnitine/acylcarnitine carrier protein (SLC25A20, O43772); Long-chain-fatty-acid--CoA ligase 1 (ACSL1, P33121); Acetyl-CoA carboxylase 1 (ACACA, Q13085); Malonyl-CoA decarboxylase, mitochondrial (MLYCD, O95822); Carnitine O-palmitoyltransferase 2, mitochondrial (CPT2, P23786); Carnitine O-acetyltransferase (CRAT, P43155); Transporter

## Genes in the diagram
SLC22A5

## Compounds and other labels in the diagram
9-(3-methyl-5-propylfuran-2-yl)nonanoic acid; Acetyl-CoA; Adenosine monophosphate; Adenosine triphosphate; Biotin; Carbon dioxide; Coenzyme A; Fatty Acids; L-Acetylcarnitine; L-Carnitine; Magnesium; Malonyl-CoA; Manganese; Pyrophosphate

## Description
9-(3-methyl-5-propylfuran-2-yl)nonanoylcarnitine is an acylcarnitine. The general role of acylcarnitines is to transport acyl-groups, organic acids and fatty acids, from the cytoplasm into the mitochondria so that they can be broken down to produce energy. As part of this process, 9-(3-methyl-5-propylfuran-2-yl)nonanoic acid is first transported into the cell via the long-chain fatty acid transport protein 1 (FATP1). Once inside the cell it undergoes a reaction to form an acyl-CoA derivative called 9-(3-methyl-5-propylfuran-2-yl)nonanoyl-CoA. This reaction is facilitated by the long-chain fatty-acid CoA ligase 1 protein, which adds a CoA moiety to appropriate acyl groups. Many acyl-CoA groups will then further react with other zwitterionic compounds such as carnitine (to form acylcarnitines) and amino acids (to form acyl amides). The carnitine needed to form acylcarnitines inside the cell is transported into the cell by the organic cation/carnitine transporter 2. In forming an acylcarnitine derivative, 9-(3-methyl-5-propylfuran-2-yl)nonanoyl-CoA reacts with L-carnitine to form 9-(3-methyl-5-propylfuran-2-yl)nonanoylcarnitine. This reaction is catalyzed by carnitine O-palmitoyltransferase. This enzyme resides in the mitochondrial outer membrane. While this reaction takes place, the 9-(3-methyl-5-propylfuran-2-yl)nonanoylcarnitine is moved into the mitochondrial intermembrane space. Following the reaction, the newly synthesized acylcarnitine is transported into the mitochondrial matrix by a mitochondrial carnitine/acylcarnitine carrier protein found in the mitochondrial inner membrane. Once in the matrix, 9-(3-methyl-5-propylfuran-2-yl)nonanoylcarnitine can react with the carnitine O-palmitoyltransferase 2 enzyme found in the mitochondrial inner membrane to once again form 9-(3-methyl-5-propylfuran-2-yl)nonanoyl-CoA and L-carnitine. 9-(3-methyl-5-propylfuran-2-yl)nonanoyl-CoA then enters into the mitochondrial beta-oxidation pathway to form aceytl-CoA. Acetyl-CoA can go on to enter the TCA cycle, or it can react with L-carnitine to form L-acetylcarnitine in a reaction catalyzed by Carnitine O-acetyltransferase. This reaction can occur in both directions, and L-acetylcarnitine and CoA can react to form acetyl-CoA and L-carnitine in certain circumstances. Finally, acetyl-CoA in the cytosol can be catalyzed by acetyl-CoA carboxylase 1 to form malonyl-CoA, which inhibits the action of carnitine O-palmitoyltransferase 1, thereby preventing 9-(3-methyl-5-propylfuran-2-yl)nonanoylcarnitine from forming and thereby preventing it from being transported into the mitochondria.

## References
PMID 1607358, PMID 8584017, PMID 14702039, PMID 12189492, PMID 7892212